Bostr.30275s0206 targets
Boechera stricta, PlantRegMap

Method: promoter scan with the factor's binding motif, no further support

Genes with the motif in their promoter (1331):
Bostr.20821s0001 Bostr.15654s0010 Bostr.2983s0085 Bostr.10199s0112 Bostr.26675s0294 Bostr.0556s0056 Bostr.26959s0238 Bostr.26833s0244 Bostr.26326s0126 Bostr.10199s0154 Bostr.3148s0167 Bostr.26527s0386 Bostr.2392s0058 Bostr.25993s0352 Bostr.12302s0139 Bostr.7128s0691 Bostr.18473s0089 Bostr.4485s0011 Bostr.30057s0103 Bostr.0568s0576 Bostr.15774s0291 Bostr.18473s0138 Bostr.5325s0047 Bostr.3288s0052 Bostr.14547s0005
Bostr.20505s0039 Bostr.7903s0144 Bostr.7128s0331 Bostr.19424s0494 Bostr.7867s0680 Bostr.12302s0053 Bostr.3148s0122 Bostr.18351s0033 Bostr.7867s0942 Bostr.7200s0035 Bostr.24399s0041 Bostr.26833s0823 Bostr.26833s0407 Bostr.0124s0080 Bostr.7867s0357 Bostr.22157s0057 Bostr.25219s0324 Bostr.1460s0100 Bostr.25281s0001 Bostr.15654s0031 Bostr.22252s0077 Bostr.25542s0163 Bostr.25993s0555 Bostr.24976s0001 Bostr.2570s0022
Bostr.12659s0148 Bostr.13671s0175 Bostr.13671s0303 Bostr.20055s0020 Bostr.11568s0024 Bostr.10040s0308 Bostr.7305s0038 Bostr.7128s0193 Bostr.7128s0328 Bostr.17775s0032 Bostr.10089s0006 Bostr.19424s0187 Bostr.12659s0028 Bostr.0899s0003 Bostr.7867s1293 Bostr.25993s0422 Bostr.3359s0070 Bostr.25375s0012 Bostr.23794s0574 Bostr.12481s0001 Bostr.7867s1378 Bostr.25004s0001 Bostr.30275s0069 Bostr.2570s0265 Bostr.2570s0102
Bostr.22929s0001 Bostr.18473s0151 Bostr.20129s0196 Bostr.4825s0016 Bostr.15774s0202 Bostr.19424s0953 Bostr.7867s1146 Bostr.0597s0070 Bostr.7867s0955 Bostr.30057s0005 Bostr.13129s0107 Bostr.10199s0159 Bostr.18351s0377 Bostr.9345s0025 Bostr.12659s0239 Bostr.7867s1447 Bostr.22252s0305 Bostr.6251s0073 Bostr.29505s0005 Bostr.26527s0236 Bostr.0568s0445 Bostr.26833s0048 Bostr.15774s0329 Bostr.7200s0005 Bostr.3148s0125
Bostr.22000s0001 Bostr.7128s0553 Bostr.19424s0306 Bostr.26675s0057 Bostr.19424s0800 Bostr.23794s0739 Bostr.26833s0820 Bostr.7200s0175 Bostr.12302s0070 Bostr.26326s0101 Bostr.0556s0523 Bostr.19424s0243 Bostr.2570s0098 Bostr.28243s0072 Bostr.0556s0413 Bostr.1040s0011 Bostr.7867s0380 Bostr.21515s0001 Bostr.13129s0208 Bostr.13671s0343 Bostr.15654s0017 Bostr.7867s0652 Bostr.13671s0295 Bostr.30275s0410 Bostr.26959s0014
Bostr.14419s0012 Bostr.26675s0141 Bostr.26326s0010 Bostr.7128s0137 Bostr.26833s0108 Bostr.7867s0802 Bostr.3751s0031 Bostr.30275s0011 Bostr.0568s0573 Bostr.13208s0001 Bostr.15697s0346 Bostr.25453s0001 Bostr.3148s0271 Bostr.15697s0437 Bostr.2983s0110 Bostr.12302s0042 Bostr.4824s0035 Bostr.8819s0028 Bostr.7867s0990 Bostr.6864s0228 Bostr.20903s0074 Bostr.0556s0792 Bostr.28625s0028 Bostr.19424s0043 Bostr.14547s0006
Bostr.22252s0184 Bostr.0556s0122 Bostr.12659s0346 Bostr.5022s0151 Bostr.26833s0570 Bostr.25542s0116 Bostr.18351s0407 Bostr.13671s0196 Bostr.7867s1406 Bostr.20903s0056 Bostr.13158s0089 Bostr.19961s0001 Bostr.19424s0433 Bostr.1460s0040 Bostr.13129s0059 Bostr.15774s0069 Bostr.7200s0002 Bostr.13129s0157 Bostr.19424s0197 Bostr.26527s0206 Bostr.28625s0197 Bostr.24399s0070 Bostr.3359s0147 Bostr.2128s0081 Bostr.26326s0143
Bostr.18473s0030 Bostr.30275s0481 Bostr.2128s0008 Bostr.30057s0022 Bostr.3148s0216 Bostr.2902s0356 Bostr.12302s0097 Bostr.26675s0442 Bostr.3148s0026 Bostr.7867s1581 Bostr.26675s0058 Bostr.20505s0014 Bostr.0568s0472 Bostr.5325s0009 Bostr.13671s0246 Bostr.7128s0476 Bostr.26959s0320 Bostr.28625s0003 Bostr.15654s0096 Bostr.13129s0505 Bostr.28243s0005 Bostr.18473s0168 Bostr.25993s0411 Bostr.18473s0055 Bostr.18473s0332
Bostr.13129s0019 Bostr.25993s0076 Bostr.5325s0130 Bostr.19424s0697 Bostr.1460s0197 Bostr.27895s0059 Bostr.25219s0104 Bostr.5022s0076 Bostr.25542s0062 Bostr.20129s0452 Bostr.21554s0009 Bostr.18473s0192 Bostr.19424s0224 Bostr.10689s0093 Bostr.26675s0388 Bostr.1774s0027 Bostr.3148s0189 Bostr.25463s0243 Bostr.17056s0001 Bostr.26527s0119 Bostr.7867s0616 Bostr.25219s0376 Bostr.25004s0002 Bostr.2902s0118 Bostr.20129s0182
Bostr.0556s0317 Bostr.23794s0545 Bostr.10273s0137 Bostr.10040s0232 Bostr.25219s0168 Bostr.15697s0257 Bostr.12659s0243 Bostr.20903s0192 Bostr.11488s0006 Bostr.0568s0453 Bostr.7867s0030 Bostr.17584s0008 Bostr.19424s0542 Bostr.6864s0220 Bostr.7867s0511 Bostr.19424s0045 Bostr.26833s0903 Bostr.7128s0003 Bostr.19424s0386 Bostr.1040s0040 Bostr.26326s0102 Bostr.13671s0290 Bostr.12659s0093 Bostr.0568s0359 Bostr.27895s0135
Bostr.28243s0029 Bostr.12659s0222 Bostr.7867s0633 Bostr.0556s0116 Bostr.10040s0284 Bostr.7128s0644 Bostr.7305s0004 Bostr.7867s0365 Bostr.15654s0011 Bostr.6864s0008 Bostr.2983s0081 Bostr.12659s0182 Bostr.15697s0440 Bostr.13671s0197 Bostr.10689s0129 Bostr.0568s0137 Bostr.20129s0509 Bostr.0124s0029 Bostr.10058s0040 Bostr.26675s0379 Bostr.6251s0075 Bostr.26527s0359 Bostr.7128s0151 Bostr.19424s0853 Bostr.11568s0031
Bostr.16335s0072 Bostr.7867s0891 Bostr.25219s0417 Bostr.0568s0294 Bostr.10040s0130 Bostr.0556s0639 Bostr.3148s0132 Bostr.7867s0476 Bostr.21554s0018 Bostr.19424s0801 Bostr.15697s0211 Bostr.20129s0389 Bostr.9017s0009 Bostr.19424s0503 Bostr.26675s0372 Bostr.22157s0062 Bostr.27895s0056 Bostr.29514s0049 Bostr.20505s0049 Bostr.7867s1524 Bostr.26833s0974 Bostr.4262s0001 Bostr.29827s0253 Bostr.12302s0074 Bostr.3359s0184
Bostr.3148s0139 Bostr.0556s0596 Bostr.12302s0154 Bostr.17053s0001 Bostr.7867s1522 Bostr.26326s0036 Bostr.14547s0023 Bostr.30275s0021 Bostr.13129s0135 Bostr.26675s0352 Bostr.13083s0056 Bostr.26959s0303 Bostr.25463s0185 Bostr.22252s0103 Bostr.30275s0301 Bostr.29514s0047 Bostr.28243s0068 Bostr.0568s0250 Bostr.13129s0336 Bostr.13158s0051 Bostr.7867s0289 Bostr.7867s0794 Bostr.7867s0966 Bostr.9345s0012 Bostr.25463s0397
Bostr.26959s0254 Bostr.27991s0198 Bostr.7903s0125 Bostr.23794s0313 Bostr.19424s0223 Bostr.2128s0167 Bostr.7200s0061 Bostr.26833s0817 Bostr.5325s0019 Bostr.9600s0010 Bostr.0124s0055 Bostr.7867s0602 Bostr.25219s0095 Bostr.7128s0395 Bostr.19424s0053 Bostr.26833s0800 Bostr.25542s0180 Bostr.6758s0034 Bostr.25542s0113 Bostr.5022s0053 Bostr.9638s0121 Bostr.3640s0050 Bostr.5763s0072 Bostr.6864s0289 Bostr.13129s0040
Bostr.3148s0229 Bostr.26326s0139 Bostr.7128s0447 Bostr.7867s1415 Bostr.3359s0044 Bostr.3148s0017 Bostr.8819s0163 Bostr.10273s0440 Bostr.10273s0202 Bostr.23794s0337 Bostr.12659s0347 Bostr.0124s0082 Bostr.13671s0304 Bostr.0556s0774 Bostr.18351s0262 Bostr.27991s0039 Bostr.0556s0726 Bostr.0556s0050 Bostr.0568s0370 Bostr.21524s0002 Bostr.3640s0038 Bostr.24513s0033 Bostr.20129s0066 Bostr.2618s0035 Bostr.22252s0295
Bostr.7867s1148 Bostr.23794s0828 Bostr.5022s0131 Bostr.24513s0164 Bostr.12659s0073 Bostr.23794s0718 Bostr.10273s0175 Bostr.23794s0871 Bostr.2902s0317 Bostr.0568s0056 Bostr.12302s0030 Bostr.25219s0094 Bostr.12587s0002 Bostr.7867s1426 Bostr.19424s1057 Bostr.2902s0200 Bostr.25463s0359 Bostr.26675s0396 Bostr.26833s0240 Bostr.24399s0050 Bostr.2902s0205 Bostr.19236s0001 Bostr.29827s0032 Bostr.7867s0050 Bostr.2902s0290
Bostr.12302s0089 Bostr.24513s0042 Bostr.3148s0001 Bostr.13158s0251 Bostr.13175s0021 Bostr.26833s0324 Bostr.29827s0239 Bostr.7867s0818 Bostr.13671s0244 Bostr.5763s0066 Bostr.0124s0085 Bostr.25463s0043 Bostr.27299s0001 Bostr.24399s0034 Bostr.13671s0242 Bostr.25463s0076 Bostr.5325s0104 Bostr.19424s0932 Bostr.7867s1633 Bostr.12659s0214 Bostr.19424s0973 Bostr.2983s0192 Bostr.13129s0137 Bostr.25219s0418 Bostr.25219s0157
Bostr.25463s0387 Bostr.13208s0016 Bostr.27991s0035 Bostr.25993s0064 Bostr.27895s0047 Bostr.5022s0024 Bostr.18473s0118 Bostr.19424s0786 Bostr.13158s0078 Bostr.29827s0277 Bostr.15774s0205 Bostr.2128s0056 Bostr.0124s0056 Bostr.13158s0163 Bostr.6128s0002 Bostr.23794s0465 Bostr.7200s0062 Bostr.5763s0053 Bostr.7903s0112 Bostr.26959s0365 Bostr.26675s0084 Bostr.0568s0277 Bostr.23794s0730 Bostr.25993s0556 Bostr.7128s0265
Bostr.26833s0104 Bostr.14419s0024 Bostr.9345s0043 Bostr.0556s0431 Bostr.7867s1604 Bostr.18473s0358 Bostr.2983s0023 Bostr.6769s0003 Bostr.25993s0175 Bostr.2021s0053 Bostr.22157s0063 Bostr.13129s0400 Bostr.26959s0283 Bostr.23794s0127 Bostr.19424s0388 Bostr.7128s0394 Bostr.26527s0408 Bostr.18351s0083 Bostr.13158s0224 Bostr.19424s0858 Bostr.17091s0001 Bostr.28625s0198 Bostr.26675s0130 Bostr.29223s0031 Bostr.10064s0045
Bostr.19424s0545 Bostr.18473s0238 Bostr.12659s0384 Bostr.26833s0446 Bostr.25463s0332 Bostr.7200s0185 Bostr.25993s0237 Bostr.2570s0217 Bostr.22598s0003 Bostr.13671s0390 Bostr.23794s0062 Bostr.5224s0015 Bostr.20505s0141 Bostr.25219s0156 Bostr.2983s0142 Bostr.7305s0024 Bostr.7365s0063 Bostr.9686s0005 Bostr.18473s0075 Bostr.0597s0025 Bostr.7128s0567 Bostr.3148s0258 Bostr.12722s0040 Bostr.26527s0186 Bostr.28625s0119
Bostr.5325s0077 Bostr.12302s0152 Bostr.15697s0136 Bostr.30275s0453 Bostr.6864s0128 Bostr.0568s0023 Bostr.2618s0043 Bostr.7200s0117 Bostr.10199s0054 Bostr.15774s0163 Bostr.1460s0049 Bostr.26833s0772 Bostr.18351s0170 Bostr.0124s0176 Bostr.23794s0012 Bostr.20505s0140 Bostr.24513s0180 Bostr.10199s0120 Bostr.7128s0164 Bostr.0556s0368 Bostr.7903s0026 Bostr.26833s0950 Bostr.7200s0196 Bostr.7867s0814 Bostr.18975s0001
Bostr.25993s0295 Bostr.2128s0154 Bostr.0556s0154 Bostr.7867s1394 Bostr.26833s0942 Bostr.29827s0055 Bostr.22252s0075 Bostr.25219s0380 Bostr.27991s0074 Bostr.1460s0196 Bostr.13158s0240 Bostr.22252s0308 Bostr.26833s0316 Bostr.10689s0110 Bostr.15774s0181 Bostr.26675s0401 Bostr.8819s0105 Bostr.0568s0474 Bostr.9638s0107 Bostr.25219s0383 Bostr.23794s0710 Bostr.25570s0006 Bostr.26833s0257 Bostr.0124s0089 Bostr.7867s1484
Bostr.10273s0138 Bostr.9600s0008 Bostr.26326s0079 Bostr.27991s0018 Bostr.19424s0250 Bostr.25993s0480 Bostr.22252s0325 Bostr.20129s0004 Bostr.5325s0063 Bostr.12659s0257 Bostr.29827s0033 Bostr.0568s0001 Bostr.0568s0061 Bostr.15697s0450 Bostr.15654s0008 Bostr.23794s0307 Bostr.6864s0122 Bostr.15697s0345 Bostr.7867s1445 Bostr.15697s0293 Bostr.26675s0329 Bostr.23794s0711 Bostr.23794s0343 Bostr.19424s0273 Bostr.26675s0363
Bostr.22157s0014 Bostr.13671s0456 Bostr.18351s0387 Bostr.26675s0249 Bostr.7867s0819 Bostr.28243s0013 Bostr.9638s0089 Bostr.13671s0176 Bostr.11352s0002 Bostr.18473s0217 Bostr.26675s0312 Bostr.1460s0171 Bostr.29044s0101 Bostr.26833s0041 Bostr.22252s0281 Bostr.0556s0098 Bostr.29827s0014 Bostr.1040s0076 Bostr.1460s0176 Bostr.27895s0152 Bostr.29827s0151 Bostr.25463s0374 Bostr.2021s0066 Bostr.26675s0277 Bostr.3359s0078
Bostr.13129s0215 Bostr.6251s0164 Bostr.0568s0063 Bostr.7903s0038 Bostr.23794s0555 Bostr.26959s0208 Bostr.26675s0107 Bostr.26128s0002 Bostr.22687s0001 Bostr.29827s0127 Bostr.26959s0192 Bostr.7867s1294 Bostr.29827s0166 Bostr.23794s0621 Bostr.10273s0242 Bostr.7128s0650 Bostr.23794s0078 Bostr.7128s0496 Bostr.13158s0065 Bostr.26527s0207 Bostr.13158s0004 Bostr.30275s0231 Bostr.26833s0947 Bostr.2128s0069 Bostr.6251s0004
Bostr.7128s0664 Bostr.9638s0002 Bostr.25375s0016 Bostr.26527s0185 Bostr.24513s0133 Bostr.11568s0048 Bostr.1774s0017 Bostr.19424s0775 Bostr.0124s0110 Bostr.26675s0193 Bostr.8819s0082 Bostr.25463s0301 Bostr.20505s0094 Bostr.30275s0127 Bostr.26675s0364 Bostr.7867s0152 Bostr.0568s0196 Bostr.2902s0181 Bostr.19424s0833 Bostr.26675s0046 Bostr.26527s0299 Bostr.25219s0169 Bostr.7867s0366 Bostr.14419s0078 Bostr.26326s0162
Bostr.2902s0287 Bostr.8819s0050 Bostr.7128s0251 Bostr.15654s0053 Bostr.21132s0009 Bostr.26681s0001 Bostr.13208s0060 Bostr.11585s0001 Bostr.13129s0136 Bostr.12659s0252 Bostr.25463s0375 Bostr.27895s0057 Bostr.7305s0073 Bostr.14477s0001 Bostr.7867s0496 Bostr.3359s0052 Bostr.12302s0150 Bostr.15774s0279 Bostr.27991s0122 Bostr.23794s0380 Bostr.26326s0051 Bostr.26527s0006 Bostr.12302s0008 Bostr.19424s0014 Bostr.7128s0522
Bostr.10199s0136 Bostr.13129s0500 Bostr.7200s0166 Bostr.25463s0030 Bostr.0556s0104 Bostr.7867s0029 Bostr.7128s0111 Bostr.26527s0263 Bostr.15774s0126 Bostr.10273s0007 Bostr.17584s0005 Bostr.18351s0379 Bostr.0568s0508 Bostr.30057s0098 Bostr.12659s0189 Bostr.4575s0001 Bostr.29827s0207 Bostr.27991s0111 Bostr.7903s0039 Bostr.26527s0060 Bostr.7867s1465 Bostr.28243s0034 Bostr.10689s0018 Bostr.26833s0499 Bostr.19424s1088
Bostr.29505s0012 Bostr.7128s0457 Bostr.15697s0098 Bostr.23794s0688 Bostr.2392s0057 Bostr.12302s0043 Bostr.28830s0001 Bostr.13158s0361 Bostr.3288s0169 Bostr.10273s0390 Bostr.13671s0027 Bostr.25542s0143 Bostr.26959s0413 Bostr.0597s0194 Bostr.27991s0196 Bostr.13129s0151 Bostr.19424s0563 Bostr.29027s0002 Bostr.29981s0002 Bostr.27895s0147 Bostr.13671s0001 Bostr.3751s0020 Bostr.26675s0004 Bostr.6864s0293 Bostr.13175s0038
Bostr.26959s0260 Bostr.0556s0422 Bostr.21132s0013 Bostr.2128s0146 Bostr.19424s0462 Bostr.28883s0001 Bostr.0597s0210 Bostr.10058s0005 Bostr.23794s0288 Bostr.3359s0146 Bostr.26326s0156 Bostr.24513s0004 Bostr.23794s0436 Bostr.16457s0001 Bostr.12302s0126 Bostr.15697s0419 Bostr.7867s1008 Bostr.12433s0001 Bostr.7867s1624 Bostr.29044s0102 Bostr.28625s0060 Bostr.15774s0198 Bostr.22252s0192 Bostr.13158s0125 Bostr.24513s0014
Bostr.13175s0032 Bostr.20129s0169 Bostr.0556s0791 Bostr.9638s0047 Bostr.2902s0288 Bostr.6758s0047 Bostr.12659s0273 Bostr.7128s0514 Bostr.7200s0174 Bostr.15374s0005 Bostr.6864s0217 Bostr.25993s0029 Bostr.27991s0222 Bostr.3288s0138 Bostr.9544s0001 Bostr.7522s0001 Bostr.3359s0015 Bostr.12659s0072 Bostr.7867s0199 Bostr.3359s0089 Bostr.8819s0101 Bostr.5342s0008 Bostr.25570s0012 Bostr.23794s0499 Bostr.0568s0156
Bostr.0597s0135 Bostr.7305s0022 Bostr.7200s0115 Bostr.25993s0392 Bostr.25542s0190 Bostr.10199s0125 Bostr.20505s0088 Bostr.2902s0140 Bostr.6864s0007 Bostr.2021s0003 Bostr.13404s0039 Bostr.7903s0132 Bostr.25219s0460 Bostr.6251s0145 Bostr.13129s0322 Bostr.9638s0073 Bostr.25219s0483 Bostr.16958s0001 Bostr.30057s0080 Bostr.2570s0006 Bostr.17586s0001 Bostr.26959s0186 Bostr.5325s0092 Bostr.15697s0229 Bostr.30057s0055
Bostr.30275s0251 Bostr.26326s0125 Bostr.26833s0217 Bostr.14612s0001 Bostr.13129s0476 Bostr.4485s0001 Bostr.2199s0001 Bostr.19424s0525 Bostr.6192s0009 Bostr.26959s0383 Bostr.22252s0104 Bostr.2983s0024 Bostr.0556s0641 Bostr.0556s0207 Bostr.24399s0061 Bostr.8169s0024 Bostr.13208s0015 Bostr.20505s0066 Bostr.13208s0032 Bostr.2444s0001 Bostr.26833s0553 Bostr.7903s0089 Bostr.3148s0225 Bostr.18308s0001 Bostr.3359s0041
Bostr.7128s0113 Bostr.14419s0026 Bostr.9017s0002 Bostr.11928s0001 Bostr.18351s0017 Bostr.13404s0007 Bostr.23794s0389 Bostr.27895s0168 Bostr.0597s0146 Bostr.25993s0369 Bostr.2570s0249 Bostr.15654s0018 Bostr.15697s0068 Bostr.19424s0296 Bostr.7128s0157 Bostr.13129s0339 Bostr.7128s0590 Bostr.25219s0408 Bostr.5325s0140 Bostr.0556s0601 Bostr.25494s0031 Bostr.14018s0001 Bostr.7867s0792 Bostr.0568s0518 Bostr.30275s0150
Bostr.25993s0020 Bostr.12659s0375 Bostr.23794s0824 Bostr.29257s0001 Bostr.19424s0359 Bostr.22252s0322 Bostr.0556s0712 Bostr.23794s0306 Bostr.15697s0254 Bostr.12645s0016 Bostr.18473s0093 Bostr.23798s0001 Bostr.15654s0016 Bostr.3359s0127 Bostr.5022s0113 Bostr.7128s0066 Bostr.7867s0242 Bostr.15697s0260 Bostr.20055s0058 Bostr.18473s0383 Bostr.18473s0198 Bostr.19424s0186 Bostr.11568s0009 Bostr.25570s0005 Bostr.19046s0064
Bostr.2618s0050 Bostr.25993s0403 Bostr.13129s0371 Bostr.15774s0200 Bostr.7128s0345 Bostr.26959s0158 Bostr.10689s0027 Bostr.13129s0042 Bostr.1460s0047 Bostr.7128s0363 Bostr.9600s0048 Bostr.26833s0862 Bostr.23794s0657 Bostr.26527s0074 Bostr.2618s0044 Bostr.26675s0070 Bostr.30275s0132 Bostr.18351s0389 Bostr.3359s0114 Bostr.20903s0183 Bostr.27991s0161 Bostr.13083s0005 Bostr.0124s0118 Bostr.3877s0061 Bostr.1460s0173
Bostr.13404s0081 Bostr.3288s0043 Bostr.0124s0165 Bostr.27895s0066 Bostr.13671s0003 Bostr.2983s0017 Bostr.25993s0231 Bostr.13671s0305 Bostr.26675s0237 Bostr.6300s0001 Bostr.26326s0064 Bostr.0597s0193 Bostr.7867s0623 Bostr.12302s0165 Bostr.7867s1029 Bostr.0142s0003 Bostr.0597s0207 Bostr.23794s0841 Bostr.10399s0001 Bostr.3148s0198 Bostr.20129s0355 Bostr.19424s0376 Bostr.5763s0026 Bostr.0568s0131 Bostr.19424s1058
Bostr.2570s0207 Bostr.2570s0175 Bostr.18351s0257 Bostr.7867s1086 Bostr.23794s0228 Bostr.15697s0179 Bostr.11774s0005 Bostr.18351s0245 Bostr.26959s0224 Bostr.10273s0109 Bostr.25993s0145 Bostr.25219s0344 Bostr.19424s0544 Bostr.30275s0469 Bostr.7305s0023 Bostr.0568s0230 Bostr.14419s0070 Bostr.18351s0386 Bostr.0568s0507 Bostr.30275s0174 Bostr.26128s0001 Bostr.0568s0364 Bostr.15697s0312 Bostr.25542s0169 Bostr.26675s0140
Bostr.28625s0086 Bostr.25375s0018 Bostr.25993s0063 Bostr.12302s0124 Bostr.1460s0174 Bostr.0568s0510 Bostr.19424s0574 Bostr.3127s0002 Bostr.25993s0148 Bostr.6758s0080 Bostr.18351s0055 Bostr.20129s0433 Bostr.24513s0148 Bostr.13129s0106 Bostr.29514s0048 Bostr.0697s0074 Bostr.2128s0007 Bostr.7867s0067 Bostr.11793s0072 Bostr.10273s0284 Bostr.29827s0214 Bostr.23794s0016 Bostr.7867s1528 Bostr.0556s0223 Bostr.15774s0300
Bostr.3640s0016 Bostr.22157s0117 Bostr.12938s0001 Bostr.3359s0179 Bostr.26833s0109 Bostr.29827s0091 Bostr.26527s0191 Bostr.7867s1200 Bostr.30275s0110 Bostr.25993s0277 Bostr.27991s0082 Bostr.25542s0009 Bostr.7867s0786 Bostr.25375s0027 Bostr.16335s0016 Bostr.28625s0264 Bostr.2570s0015 Bostr.23794s0451 Bostr.24513s0063 Bostr.15654s0044 Bostr.26326s0069 Bostr.13129s0402 Bostr.25993s0302 Bostr.26833s0531 Bostr.25463s0044
Bostr.13129s0145 Bostr.18351s0216 Bostr.2128s0023 Bostr.27895s0169 Bostr.0124s0022 Bostr.23794s0243 Bostr.0568s0108 Bostr.0597s0015 Bostr.7128s0701 Bostr.2021s0014 Bostr.13129s0507 Bostr.15774s0183 Bostr.13129s0481 Bostr.17584s0023 Bostr.7867s0270 Bostr.6251s0162 Bostr.13083s0016 Bostr.2570s0069 Bostr.6251s0120 Bostr.26959s0329 Bostr.26959s0286 Bostr.15697s0070 Bostr.13158s0016 Bostr.2900s0001 Bostr.26833s0318
Bostr.13158s0097 Bostr.30057s0082 Bostr.7305s0005 Bostr.19424s0154 Bostr.12302s0090 Bostr.26675s0202 Bostr.7867s0044 Bostr.25993s0395 Bostr.13671s0265 Bostr.23794s0360 Bostr.9345s0035 Bostr.10064s0073 Bostr.29863s0003 Bostr.10040s0122 Bostr.3288s0168 Bostr.13671s0054 Bostr.21554s0013 Bostr.28625s0287 Bostr.15697s0018 Bostr.19272s0002 Bostr.24399s0026 Bostr.6864s0144 Bostr.3359s0057 Bostr.7903s0055 Bostr.19424s0116
Bostr.26527s0296 Bostr.19424s1078 Bostr.28625s0004 Bostr.13158s0335 Bostr.7903s0017 Bostr.18473s0175 Bostr.19424s0471 Bostr.25463s0265 Bostr.2983s0184 Bostr.10040s0131 Bostr.20505s0015 Bostr.1460s0077 Bostr.15774s0310 Bostr.25993s0560 Bostr.19424s0311 Bostr.19046s0105 Bostr.25219s0037 Bostr.3288s0062 Bostr.2902s0296 Bostr.20505s0052 Bostr.22157s0133 Bostr.13839s0002 Bostr.6251s0099 Bostr.25993s0561 Bostr.19424s0109
Bostr.6864s0010 Bostr.20129s0350 Bostr.7867s1246 Bostr.13129s0316 Bostr.20129s0275 Bostr.7867s0712 Bostr.17584s0003 Bostr.0568s0297 Bostr.19424s0880 Bostr.28903s0001 Bostr.26833s0812 Bostr.24513s0169 Bostr.7128s0062 Bostr.9638s0007 Bostr.19427s0002 Bostr.0568s0467 Bostr.27991s0013 Bostr.5325s0114 Bostr.23794s0224 Bostr.15697s0006 Bostr.6251s0101 Bostr.2983s0150 Bostr.2392s0055 Bostr.7200s0187 Bostr.13671s0342
Bostr.6758s0072 Bostr.6251s0118 Bostr.3148s0201 Bostr.0124s0157 Bostr.7903s0082 Bostr.8169s0052 Bostr.7867s1456 Bostr.20505s0016 Bostr.30222s0001 Bostr.25463s0302 Bostr.16335s0046 Bostr.27895s0035 Bostr.19424s0881 Bostr.25463s0062 Bostr.13129s0490 Bostr.0556s0206 Bostr.2570s0219 Bostr.6864s0208 Bostr.15654s0012 Bostr.19424s0616 Bostr.20129s0119 Bostr.13158s0018 Bostr.10040s0245 Bostr.15697s0306 Bostr.10689s0092
Bostr.19046s0003 Bostr.24399s0038 Bostr.19412s0001 Bostr.29827s0129 Bostr.25993s0432 Bostr.23794s0719 Bostr.19424s0659 Bostr.26675s0318 Bostr.11793s0061 Bostr.5325s0113 Bostr.10273s0152 Bostr.10040s0238 Bostr.28830s0002 Bostr.25542s0145 Bostr.10040s0098 Bostr.25993s0578 Bostr.27991s0063 Bostr.12659s0043 Bostr.12659s0009 Bostr.13671s0346 Bostr.0556s0176 Bostr.25463s0266 Bostr.13129s0061 Bostr.7128s0508 Bostr.30275s0288
Bostr.27895s0042 Bostr.13129s0338 Bostr.0568s0198 Bostr.0568s0179 Bostr.30275s0009 Bostr.27991s0020 Bostr.19424s0036 Bostr.15697s0432 Bostr.25463s0146 Bostr.13129s0192 Bostr.30057s0044 Bostr.25993s0306 Bostr.26675s0276 Bostr.18351s0223 Bostr.18351s0139 Bostr.29827s0244 Bostr.7128s0264 Bostr.6192s0002 Bostr.19424s0776 Bostr.20829s0001 Bostr.29514s0024 Bostr.0556s0139 Bostr.19412s0005 Bostr.3148s0129 Bostr.10689s0120
Bostr.19427s0052 Bostr.0556s0020 Bostr.27895s0036 Bostr.20129s0123 Bostr.10273s0467 Bostr.25542s0210 Bostr.20505s0104 Bostr.7867s0815 Bostr.0568s0060 Bostr.3288s0159 Bostr.26833s0166 Bostr.26675s0001 Bostr.2983s0125 Bostr.7128s0638 Bostr.0597s0209 Bostr.30440s0001 Bostr.3279s0013 Bostr.6864s0241 Bostr.13175s0072 Bostr.13671s0139 Bostr.6251s0168 Bostr.10040s0344 Bostr.20129s0016 Bostr.11488s0001 Bostr.18473s0334
Bostr.10273s0103 Bostr.3288s0123 Bostr.30275s0042 Bostr.29223s0056 Bostr.10040s0233 Bostr.2618s0020 Bostr.0568s0166 Bostr.0556s0683 Bostr.30275s0196 Bostr.9345s0063 Bostr.11793s0119 Bostr.25993s0228 Bostr.13158s0245 Bostr.7867s1028 Bostr.20129s0235 Bostr.18351s0184 Bostr.26833s0763 Bostr.5224s0014 Bostr.9345s0038 Bostr.23794s0278 Bostr.1460s0060 Bostr.19046s0084 Bostr.7867s0065 Bostr.10689s0134 Bostr.18473s0206
Bostr.26675s0069 Bostr.13208s0002 Bostr.19424s0139 Bostr.0124s0086 Bostr.27895s0172 Bostr.10479s0001 Bostr.0556s0205 Bostr.7903s0176 Bostr.0697s0018 Bostr.9638s0084 Bostr.24513s0025 Bostr.7867s0363 Bostr.2570s0066 Bostr.7867s1564 Bostr.18351s0312 Bostr.10040s0273 Bostr.20505s0179 Bostr.22157s0005 Bostr.2590s0001 Bostr.30275s0421 Bostr.10040s0028 Bostr.0568s0336 Bostr.23794s0145 Bostr.13158s0342 Bostr.29505s0031
Bostr.4825s0002 Bostr.26675s0345 Bostr.13129s0372 Bostr.5325s0135 Bostr.7867s1563 Bostr.29514s0004 Bostr.10199s0135 Bostr.18473s0231 Bostr.13129s0143 Bostr.0556s0581 Bostr.29827s0215 Bostr.15774s0239 Bostr.29827s0180 Bostr.2983s0177 Bostr.0568s0073 Bostr.10199s0066 Bostr.2570s0243 Bostr.20903s0059 Bostr.25463s0162 Bostr.13158s0157 Bostr.26675s0313 Bostr.5325s0134 Bostr.30275s0207 Bostr.10064s0004 Bostr.0597s0087
Bostr.7128s0551 Bostr.9638s0022 Bostr.8819s0034 Bostr.26326s0123 Bostr.29827s0295 Bostr.20055s0073 Bostr.24513s0037 Bostr.7867s1193 Bostr.13671s0352 Bostr.10689s0076 Bostr.21132s0015 Bostr.2902s0198 Bostr.13158s0343 Bostr.26833s0394 Bostr.20055s0046 Bostr.7128s0044 Bostr.28243s0014 Bostr.14216s0003 Bostr.28625s0233 Bostr.7128s0114 Bostr.30275s0425 Bostr.10273s0343 Bostr.26527s0418 Bostr.10273s0263 Bostr.3359s0046
Bostr.29827s0034 Bostr.25463s0394 Bostr.2902s0188 Bostr.26833s0122 Bostr.18606s0001 Bostr.27895s0158 Bostr.18351s0437 Bostr.0568s0383 Bostr.25993s0144 Bostr.20903s0140 Bostr.26959s0370 Bostr.27895s0109 Bostr.26833s0951 Bostr.0597s0078 Bostr.29827s0286 Bostr.25993s0136 Bostr.7867s0430 Bostr.18351s0371 Bostr.22252s0210 Bostr.7867s0248 Bostr.18351s0162 Bostr.26527s0115 Bostr.26527s0260 Bostr.19424s0696 Bostr.10040s0249
Bostr.5022s0036 Bostr.5022s0054 Bostr.24399s0071 Bostr.14216s0004 Bostr.2021s0054 Bostr.0597s0014
